Organism: Chryseobacterium koreense CCUG 49689. Proteins placed by automatic annotation (unreviewed entries).

Other members. Genes: efp (ACM44_10245, A0A0J7IXI1)

Pathway: polypeptide chain elongation (protein biosynthesis) in Chryseobacterium koreense CCUG 49689.
